# Protein homeostasis > ubiquitin-proteasome system > 26S proteasome > 19S regulatory particle > ATPase components > regulatory component RPT2

Organism: Musa acuminata
Source: MapMan bin assignment (PLAZA 5.0)

Genes assigned to this bin (2):
- Ma04_g05900
- Ma04_g05910

Identifier: 19.2.5.2.1.2
Parent bin: Protein homeostasis > ubiquitin-proteasome system > 26S proteasome > 19S regulatory particle > ATPase components
